5-methoxycarbonylmethyl-2-thiouridine-tRNA biosynthesis in Komagataella pastoris

Class: tRNA modification. Proteins placed by automatic annotation (unreviewed entries).

Member: tRNA carboxymethyluridine synthase (EC 2.3.1.311). Genes: ELP3 (ATY40_BA7503221, A0A1B2JDU5)
  uridine(34) in tRNA + acetyl-CoA + S-adenosyl-L-methionine + H2O = 5-(carboxymethyl)uridine(34) in tRNA + 5'-deoxyadenosine + L-methionine + CoA + 2 H(+) [RHEA:61020]
Other members. Genes: URM1 (ATY40_BA7502788, A0A1B2JB19), NCS2 (ATY40_BA7502269, A0A1B2JB75), IKI3 (ATY40_BA7502150, A0A1B2JCQ7), UBA4 (ATY40_BA7502603, A0A1B2JDX5), NCS6 (ATY40_BA7503761, A0A1B2JES5), ELP2 (ATY40_BA7504535, A0A1B2JH18), ELP4 (ATY40_BA7504975, A0A1B2JJ57), ATY40_BA7504979 (A0A1B2JJF2), IKI1 (ATY40_BA7504773, A0A1B2JJL6)
